EMBL GEMs Microlunatus phosphovorus NM 1, a genome-scale metabolic model of Microlunatus phosphovorus NM 1: subsystems with one or two reactions
The model file names no subsystems; reactions are grouped by the subsystem or pathway that their identifiers have in BiGG, VMH, KEGG or MetaCyc, so a group may be only a fragment of its pathway.

Glycolysis
1. Dehydrogluconokinase, EC 2.7.1.13
   ATP + 2 H+ + 2-Dehydro-D-gluconate → ADP + 6-Phospho-2-dehydro-D-gluconate  (cytosol)
   Genes: WP_013865316.1
2. Phosphogluconate 2 dehydrogenase, EC 1.1.1.43
   NADPH + 6-Phospho-2-dehydro-D-gluconate ⇌ 6-Phospho-D-gluconate + 2 H+ + NADP+  (cytosol)
   Genes: WP_013862281.1

Benzoate degradation
1. 3-oxoadipyl-CoA thiolase, EC 2.3.1.174
   CoA + 3-Oxoadipyl-CoA → Acetyl-CoA + Succinyl-CoA  (cytosol)
   Genes: WP_013863195.1 or WP_041792397.1

Urea cycle and metabolism of amino groups
1. 4-Aminobutyraldehyde:NAD+ oxidoreductase, EC 1.2.1.3
   4-Aminobutanal + H2O + NADP+ → 4-Aminobutanoate + 2 H+ + NADPH  (cytosol)
   Genes: WP_013863778.1

Aminosugars metabolism
1. Phosphoacetylglucosamine mutase, EC 5.4.2.3
   N-Acetyl-D-glucosamine 6-phosphate ⇌ N-Acetyl-D-glucosamine 1-phosphate  (cytosol)
   Genes: WP_013862095.1

Vitamins & Cofactor Biosynthesis
1. [acyl-carrier-protein] phosphodiesterase, EC 3.1.4.14
   Acyl carrier protein + H2O → Apoprotein + H+ + Pantetheine 4'-phosphate  (cytosol)
   Genes: WP_013861213.1 or WP_013865648.1

Nucleotides
1. Adenylate kinase (d form)
   DAMP + DATP ⇌ 2 DADP  (cytosol)
   Genes: WP_013862016.1
2. Sulfate adenylyltransferase, EC 2.7.7.4
   ATP + H+ + Sulfate → Adenosine 5'-phosphosulfate + Diphosphate  (cytosol)
   Genes: WP_013863221.1 and WP_013865747.1

Purine synthesis
1. Adenosine kinase
   Adenosine + GTP → AMP + GDP + H+  (cytosol)
   Genes: WP_013864996.1
2. Adenosine kinase
   Adenosine + DGTP → AMP + DGDP + H+  (cytosol)
   Genes: WP_013864996.1

Thiamine metabolism
1. 4 amino 5 hydroxymethyl 2 methylpyrimidine synthetase
   5-amino-1-(5-phospho-D-ribosyl)imidazole + 2 H+ → 4-Amino-5-hydroxymethyl-2-methylpyrimidine + Glycolaldehyde + Phosphate  (cytosol)

IMP Biosynthesis
1. Phosphoribosylaminoimidazole carboxylase, EC 4.1.1.21
   5-amino-1-(5-phospho-D-ribosyl)imidazole + CO2 ⇌ 5-amino-1-(5-phospho-D-ribosyl)imidazole-4-carboxylate + H+  (cytosol)
   Genes: (WP_013862257.1 and WP_013862258.1) or (WP_013862257.1 and WP_013864779.1)

Ubiquinone Biosynthesis
1. S-adenosylmethione:2-demthylmenaquinone methyltransferase (menaquinone 8)
   2-Demethylmenaquinone 8 + S-Adenosyl-L-methionine + H+ → S-Adenosyl-L-homocysteine + Menaquinol 8  (cytosol)
   Genes: WP_013861692.1

Glycine, serine and threonine metabolism
1. Betaine-aldehyde dehydrogenase, EC 1.2.1.8
   Betaine aldehyde + H2O + NAD+ → Glycine betaine + 2 H+ + NADH  (cytosol)
   Genes: WP_013861690.1 or WP_013862955.1
2. Glycine-cleavage complex, EC 1.4.4.2
   Glycine + H+ + Lipoylprotein → CO2 + S Aminomethyldihydrolipoylprotein  (cytosol)
   Genes: WP_013863272.1

Alternate Carbon and Nitrogen source, Amines and Polyamines Metabolism
1. Betaine-aldehyde dehydrogenase, EC 1.2.1.8
   Betaine aldehyde + H2O + NADP+ → Glycine betaine + 2 H+ + NADPH  (cytosol)
   Genes: WP_013861690.1
2. CHOLINE-SULFATASE-RXN, EC 3.1.6.6
   H2O + Choline sulfate → Choline + H+ + Sulfate  (cytosol)
   Genes: WP_013863561.1

Butanoate metabolism
1. R R  butanediol dehydrogenase, EC 1.1.1.4
   NAD+ + R R 2 3 Butanediol ⇌ H+ + NADH + R Acetoin  (cytosol)
   Genes: WP_013862627.1
2. HCO3 equilibration reaction, EC 4.2.1.1
   CO2 + H2O ⇌ H+ + Bicarbonate  (cytosol)
   Genes: WP_013860964.1 (can also be spontaneous)

Other Amino Acid Metabolism
1. Choline dehydrogenase, EC 1.1.1.1
   Choline + NAD+ → Betaine aldehyde + H+ + NADH  (cytosol)
   Genes: WP_013861320.1 or WP_013862954.1 or WP_013863804.1 or WP_013864931.1
2. D amino acid oxidase, EC 1.4.3.3
   D-Alanine + H2O + O2 → Hydrogen peroxide + Ammonium + Pyruvate  (cytosol)
   Genes: WP_013863325.1

Other function
1. Choline dehydrogenase  FAD dependent, EC 1.1.99.1
   Choline + FAD → Betaine aldehyde + FADH2  (cytosol)
   Genes: WP_013861320.1

cyanophycin metabolism
1. Cyanophycinase
   2 H2O + Cyanophycin (multi-Larginyl-poli [L--aspartic acid]) polimer (n+2) → L-Arginine + L-Aspartate + Cyanophycin (multi-Larginyl-poli [L--aspartic acid]) polimer (n)  (cytosol)
   Genes: WP_013862374.1
2. Cyanophycin sinthetase
   L-Arginine + L-Aspartate + 2 ATP + Cyanophycin (multi-Larginyl-poli [L--aspartic acid]) polimer (n) → 2 ADP + 2 H+ + 2 Phosphate + Cyanophycin (multi-Larginyl-poli [L--aspartic acid]) polimer (n+2)  (cytosol)
   Genes: WP_013862373.1

Folate biosynthesis
1. Dihydroneopterin aldolase
   Dihydroneopterin → Glycolaldehyde + 2 Amino 4 hydroxy 6 hydroxymethyl 7 8 dihydropteridine  (cytosol)

UTP/CTP de novo Synthesis
1. DHORD3, EC 1.3.3.1
   (S)-Dihydroorotate + Menaquinone 6 ⇌ Orotate + Menaquinol 6  (cytosol)
   Genes: WP_013863520.1

Valine, leucine and isoleucine degradation
1. 3-hydroxyacyl-CoA dehydratase (3-hydroxyisobutyryl-CoA) (mitochondria), EC 4.2.1.17
   H2O + 2-Methylprop-2-enoyl-CoA → (S)-3-Hydroxyisobutyryl-CoA  (cytosol)

Fatty acid synthesis
1. Fatty acid biosynthesis (n-C20:0)
   3 H+ + Malonyl-[acyl-carrier protein] + 2 NADPH + Octadecanoyl-ACP (n-C18:0ACP) → Acyl carrier protein + CO2 + H2O + 2 NADP+ + Eicosanoyl-ACP (n-C20:0)  (cytosol)

Methane metabolism
1. Formate dehydrogenase, EC 1.2.1.2
   Formate + NAD+ → CO2 + NADH  (cytosol)
   Genes: WP_013862859.1 or (WP_013862855.1 and WP_041789929.1)

Respiratory chain
1. FRDO, EC 1.18.1.2
   NADP+ + Reduced ferredoxin ⇌ H+ + NADPH + Oxidized ferredoxin  (cytosol)
   Genes: WP_013861725.1 and WP_013861726.1

One carbon pool by folate
1. Glycine cleavage complex, EC 2.1.2.10
   5,6,7,8-Tetrahydrofolate + S Aminomethyldihydrolipoylprotein → 5,10-Methylenetetrahydrofolate + Ammonium + Dihydrolipolprotein  (cytosol)
   Genes: WP_013865065.1

Glucan Metabolism
1. Glucan hydrolysis by beta-1,4- and beta-1,3 glucosidase
   3 H2O + Beta-1,3/1,4-glucan (Barley, n=4, Glc beta1->3,4 Glc) → 4 D-Glucose  (cytosol)
   Genes: WP_013861601.1 or WP_013863599.1 or WP_083844017.1
2. Glucan hydrolysis by beta-1,4- and beta-1,3 glucosidase
   5 H2O + Beta-1,3/1,4-glucan (Barley, n=6, Glc beta1->3,4 Glc) → 6 D-Glucose  (cytosol)
   Genes: WP_013861601.1 or WP_013863599.1 or WP_083844017.1

Glyoxylate Metabolism
1. Glycerate kinase, EC 2.7.1.31
   ATP + (R)-Glycerate → 3-Phospho-D-glycerate + ADP + H+  (cytosol)
   Genes: WP_013862933.1 or WP_041790377.1

Purine metabolism
1. Gnnuc, EC 3.2.2.8
   Guanosine + H2O → Guanine + D-Ribose  (cytosol)

Glutathione metabolism
1. Glutathione peridoxase, EC 1.11.1.9
   2 Reduced glutathione + Hydrogen peroxide → Oxidized glutathione + 2 H2O  (cytosol)
   Genes: WP_013863354.1
2. Glutathione hydralase (periplasmic), EC 3.4.19, 3.4.19.13
   Reduced glutathione + H2O → Cys-Gly + L-Glutamate  (cytosol)
   Genes: WP_083843985.1

Putative Transporters
1. 3-hydroxycinnamic acid transport via proton symport, reversible
   3-hydroxycinnamic acid [extracellular space] + H+ [extracellular space] ⇌ 3-hydroxycinnamic acid [cytosol] + H+ [cytosol]
   Genes: WP_013861403.1
2. 3-(3-hydroxyphenyl)propionate transport via proton symport, reversible
   3-(3-hydroxy-phenyl)propionate [extracellular space] + H+ [extracellular space] ⇌ 3-(3-hydroxy-phenyl)propionate [cytosol] + H+ [cytosol]
   Genes: WP_013861403.1

Channel-type facilitator
1. Potassium transport out via proton antiport
   Potassium [cytosol] + H+ [extracellular space] → H+ [cytosol] + Potassium [extracellular space]
   Genes: WP_013864497.1 or WP_013864500.1 or WP_013864501.1 or WP_013864502.1
2. Nitrite transport, extracellular
   Nitrite [cytosol] → Nitrite [extracellular space]
   Genes: WP_013864394.1

Laminarine Metabolism
1. Laminaribiase
   H2O + Laminaribiose → 2 D-Glucose  (cytosol)
   Genes: WP_013861601.1 or WP_083844017.1
2. Laminarinase (extracellular)
   14 H2O + Laminarin (n=30 repeat units, beta -1,3 glc) → 15 Laminaribiose  (extracellular space)
   Genes: WP_013863599.1

Inositol phosphate metabolism
1. Myo Inositol 1 phosphate synthase, EC 5.5.1.4
   D-Glucose 6-phosphate → 1D-myo-Inositol 1-phosphate  (cytosol)
   Genes: WP_013862344.1 or WP_049804616.1

1 2 Propanediol Catabolism
1. Methylmalonate-semialdehyde dehydrogenase (propanol), EC 1.2.1.87
   CoA + NAD+ + Propanal ⇌ H+ + NADH + Propanoyl-CoA  (cytosol)
   Genes: WP_013864792.1

Inositol Metabolism
1. Methylmalonate-semialdehyde dehydrogenase (malonic semialdehyde), EC 1.2.1.27
   CoA + Malonate semialdehyde + NAD+ → Acetyl-CoA + CO2 + NADH  (cytosol)
   Genes: WP_013863290.1 or WP_013864792.1

Mannitol Metabolism
1. Mannitol dehydrogenase (fructose), EC 1.1.1.67
   NAD+ + D-Mannitol → D-Fructose + H+ + NADH  (cytosol)
   Genes: WP_013862627.1
2. Mannitol dehydrogenase, EC 1.1.1.255
   NAD+ + D-Mannitol ⇌ H+ + D-Mannose + NADH  (cytosol)
   Genes: WP_013862627.1

NAD Metabolism
1. Nicotinate-mononucleotide adenylyltransferase, EC 6.3.5.1
   ATP + Deamino-NAD+ + L-Glutamine + H2O → AMP + L-Glutamate + H+ + NAD+ + Diphosphate  (cytosol)
   Genes: WP_013865721.1 or WP_041789741.1
2. Nicotinamide ribonucleotide phosphohydrolase, EC 3.1.3.5
   H2O + NMN → Phosphate + N Ribosylnicotinamide C11H15N2O5  (cytosol)

Nicotinate and nicotinamide metabolism
1. NAPRTase, EC 2.4.2.11
   H+ + Nicotinate + 5-Phospho-alpha-D-ribose 1-diphosphate → Nicotinate D-ribonucleotide + Diphosphate  (cytosol)
   Genes: WP_013864751.1

Other
1. Ammomnium proton dissociation
   H+ + Ammonia ⇌ Ammonium  (cytosol)
   Genes: none (spontaneous)

Biomass and maintenance functions
1. Nucleoside-triphosphatase (ATP), EC 3.6.4.9
   ATP + H2O → ADP + H+ + Phosphate  (cytosol)
   Genes: WP_013861515.1 or WP_013863501.1 or WP_013863977.1
2. ATP maintenance requirement, EC 3.6.1.15, 3.6.1.3, 3.6.1.5
   ATP + H2O → ADP + H+ + Phosphate  (cytosol)
   Genes: none (spontaneous)

Photorespiration/Glyoxylate Degredation
1. Oxalate decarboxylase, EC 4.1.1.2
   H+ + Oxalate → CO2 + Formate  (cytosol)
   Genes: WP_013862860.1

Gluconeogenesis
1. Pyruvate dehydrogenase (lipoamide), EC 1.2.4.1
   H+ + Pyruvate + Lipoamide → CO2 + S-Acetyldihydrolipoamide  (cytosol)
   Genes: WP_013863423.1 or (WP_013861337.1 and WP_013861338.1)
2. Pyruvate dehydrogenase (dihydrolipoamide) reversible, EC 2.3.1.12
   CoA + S-Acetyldihydrolipoamide ⇌ Acetyl-CoA + Dihydrolipoamide  (cytosol)
   Genes: WP_013864902.1

Phenylalanine metabolism
1. L-Phenylalanine carboxy-lyase, EC 4.1.1.53
   H+ + L-Phenylalanine → CO2 + Phenethylamine  (cytosol)
   Genes: WP_013864385.1
2. Phenethylamine oxidase, EC 1.4.3.6
   H2O + O2 + Phenethylamine → Hydrogen peroxide + Ammonium + Phenylacetaldehyde  (cytosol)

Respiration
1. Polyphosphate kinase
   ATP + Diphosphate → ADP + Inorganic triphosphate  (cytosol)
   Genes: WP_013863217.1 or WP_013865608.1
2. Polyphosphate kinase
   ATP + Phosphate → ADP + Diphosphate  (cytosol)
   Genes: WP_013863217.1

CoA Biosynthesis
1. 4'-Phosphopantothenate:L-cysteine ligase, EC 6.3.2.5
   D-4'-Phosphopantothenate + ATP + L-Cysteine → N-((R)-4-Phosphopantothenoyl)-L-cysteine + AMP + H+ + Diphosphate  (cytosol)
   Genes: WP_013863515.1

Calvin cycle/Pentose phosphate pathway
1. Phosphoribulokinase, EC 2.7.1.19
   ATP + D-Ribulose 5-phosphate → ADP + H+ + D-Ribulose 1,5-bisphosphate  (cytosol)
   Genes: WP_013862388.1

Vitamin B6 metabolism
1. Pyridoxine oxidase, EC 1.4.3.5
   O2 + Pyridoxine → Hydrogen peroxide + Pyridoxal  (cytosol)
   Genes: WP_013862099.1 or WP_013865458.1

Pyridoxine Metabolism
1. Pyridoxal oxidase, EC 1.4.3.5
   2 Hydrogen peroxide + Pyridoxamine → 2 H2O + Ammonium + 0.5 O2 + Pyridoxal  (cytosol)
   Genes: WP_013865458.1

Raffinose Metabolism
1. Raffinose hydrolyzing enzyme, EC 3.2.1.26
   H2O + Raffinose → D-Fructose + Melibiose  (cytosol)
   Genes: WP_013861565.1 or WP_013861566.1

Alternate Carbon source
1. Raffinose hydrolase, EC 3.2.1.26
   H2O + Raffinose → D-Fructose + Melibiose  (periplasm)
   Genes: WP_013861565.1

Carbon fixation
1. Ribulose-bisphosphate carboxylase, EC 4.1.1.39
   O2 + D-Ribulose 1,5-bisphosphate → 2-Phosphoglycolate + 3-Phospho-D-glycerate + 2 H+  (cytosol)

Secondary transporters
1. D sorbitol transport in via proton symport
   H+ [extracellular space] + D-Sorbitol [extracellular space] → H+ [cytosol] + D-Sorbitol [cytosol]

Cofactor Metabolism
1. SHCHCS
   Isochorismate + Succinic semialdehyde → 2-Succinyl-6-hydroxy-2,4-cyclohexadiene-1-carboxylate + Pyruvate  (cytosol)
   Genes: WP_013861673.1
2. SHCHF2
   Fe2+ + Sirohydrochlorin 2 → 2 H+ + Siroheme  (cytosol)
   Genes: WP_041790873.1

Oxidoreduction of electron transfer metabolites
1. Succinyl-coA reductase (NADPH), EC 1.2.1.76
   H+ + NADPH + Succinyl-CoA ⇌ CoA + NADP+ + Succinic semialdehyde  (cytosol)
   Genes: WP_013864382.1

Lipopolysaccharide biosynthesis
1. DTDP-4-dehydrorhamnose reductase, EC 1.1.1.133
   DTDP-L-rhamnose + NADP+ ⇌ DTDP-4-dehydro-6-deoxy-L-mannose + H+ + NADPH  (cytosol)
   Genes: WP_013863135.1

Cofactor and Prosthetic Group Metabolism
1. Hydrogen peroxide reductase (thioredoxin), EC 1.11.1.16
   Hydrogen peroxide + Reduced thioredoxin → 2 H2O + Oxidized thioredoxin  (cytosol)
   Genes: (WP_013864731.1 and WP_013865450.1) or (WP_013864731.1 and WP_013866063.1)

Tryptophan metabolism
1. Tryptophan transaminase, EC 2.6.1.27
   2-Oxoglutarate + L-Tryptophan ⇌ L-Glutamate + Indolepyruvate  (cytosol)
   Genes: WP_013861856.1 or WP_013862270.1 or WP_013862282.1 or WP_083843969.1

Aminosugar metabolism
1. UDP-N-acetyl-D-glucosamine 2-epimerase (Hydrolysis), EC 5.1.3.7
   H2O + UDP-N-acetyl-D-glucosamine → N-Acetyl-D-mannosamine + H+ + UDP  (cytosol)
   Genes: WP_013863449.1 or WP_013865284.1

Nucleotides and nucleic acids
1. Uricase, EC 1.7.3.3
   2 H2O + O2 + Urate → Allantoin + CO2 + Hydrogen peroxide  (cytosol)
   Genes: WP_013863099.1 or (WP_013863099.1 and WP_013864955.1 and WP_013865897.1 and WP_083844008.1)

Xylan Metabolism
1. Exo-xylosidase
   2 H2O + Xylotriose ⇌ 3 D-Xylose  (cytosol)
   Genes: WP_013861601.1 or WP_083844017.1
2. Exo-xylosidase
   H2O + Xylobiose ⇌ 2 D-Xylose  (cytosol)
   Genes: WP_013861601.1 or WP_083844017.1